Pathway: Glycosaminoglycan biosynthesis - keratan sulfate - Echinops telfairi (small Madagascar hedgehog)
KEGG pathway etf00533
Organism: Echinops telfairi (small Madagascar hedgehog) (Eukaryotes > Animals > Mammals > other Eutheria)
Projected from a reference pathway through KEGG orthologs, so not all of it need apply to this organism.
Class: Metabolism > Glycan biosynthesis and metabolism

## Genes
- 101638800: alpha-(1,6)-fucosyltransferase-like [K00717; EC 2.4.1.68]
- FUT8 (101647995): alpha-(1,6)-fucosyltransferase isoform X2 [K00717; EC 2.4.1.68]
- B3GNT2 (101645016): N-acetyllactosaminide beta-1,3-N-acetylglucosaminyltransferase 2 [K00741; EC 2.4.1.149]
- ST3GAL1 (101649658): CMP-N-acetylneuraminate-beta-galactosamide- alpha-2,3-sialyltransferase 1 [K00780; EC 2.4.3.2, 2.4.3.4]
- ST3GAL3 (101640866): CMP-N-acetylneuraminate-beta-1,4-galactoside alpha-2,3-sialyltransferase isoform X3 [K00781; EC 2.4.3.6]
- CHST1 (101664342): carbohydrate sulfotransferase 1 [K01022; EC 2.8.2.21]
- ST3GAL2 (101646470): CMP-N-acetylneuraminate-beta-galactosamide- alpha-2,3-sialyltransferase 2 [K03368; EC 2.4.3.2, 2.4.3.4]
- CHST2 (101645556): carbohydrate 6-sulfotransferase 2 [K04745; EC 2.8.2.-]
- CHST4 (101655543): carbohydrate 6-sulfotransferase 4 [K04746; EC 2.8.2.-]
- B4GALT1 (101642283): beta-1,4-galactosyltransferase 1 isoform X1 [K07966; EC 2.4.1.22, 2.4.1.90, 2.4.1.38, 2.4.1.-]
- B4GALT2 (101639923): beta-1,4-galactosyltransferase 2 [K07967; EC 2.4.1.22, 2.4.1.90, 2.4.1.38, 2.4.1.-]
- B4GALT3 (101657678): beta-1,4-galactosyltransferase 3 [K07968; EC 2.4.1.90, 2.4.1.38, 2.4.1.-]
- B4GALT4 (101662346): beta-1,4-galactosyltransferase 4 [K07969; EC 2.4.1.90, 2.4.1.275, 2.4.1.-]
- B3GNT7 (123522178): beta-1,3-N-acetylglucosaminyltransferase 7 [K09664; EC 2.4.1.-]
